Pathway: Mycolic acid biosynthesis - Aureispira anguillae
KEGG pathway aup00074
Organism: Aureispira anguillae (Prokaryotes > Bacteria > Bacteroidota > Aureispira)
Projected from a reference pathway through KEGG orthologs, so not all of it need apply to this organism.
Only part of this genome's gene assignments is listed here.
Class: Metabolism > Lipid metabolism

[Reactions]
  Malonyl-CoA + Acyl-carrier protein => Malonyl-[acyl-carrier protein]. Malonyl-CoA + Acyl-carrier protein <=> CoA + Malonyl-[acyl-carrier protein] (R01626, EC 2.3.1.39). Catalysed by [acyl-carrier-protein] S-malonyltransferase: AsAng_0007670.
